Protoporphyrin-IX biosynthesis in Mesobacillus foraminis

Class: Porphyrin-containing compound metabolism. Proteins placed by automatic annotation (unreviewed entries).

Sub-pathway: 5-aminolevulinate from L-glutamyl-tRNA(Glu)
Step 1 of 2: glutamyl-tRNA reductase (EC 1.2.1.70). Genes: hemA (EV146_107244, A0A4R2BE48), hemA (EV146_102354, A0A4R2BN18)
  (S)-4-amino-5-oxopentanoate + tRNA(Glu) + NADP(+) = L-glutamyl-tRNA(Glu) + NADPH + H(+) [RHEA:12344]
Step 2 of 2: glutamate-1-semialdehyde 2,1-aminomutase (EC 5.4.3.8). Genes: hemL (EV146_11910, A0A4R2AXV0), hemL (EV146_107249, A0A4R2BCA2)
  (S)-4-amino-5-oxopentanoate = 5-aminolevulinate [RHEA:14265]

Sub-pathway: coproporphyrinogen-III from 5-aminolevulinate
Step 1 of 4: porphobilinogen synthase (EC 4.2.1.24). Genes: EV146_107248 (A0A4R2BCV7)
  2 5-aminolevulinate = porphobilinogen + 2 H2O + H(+) [RHEA:24064]
Step 3 of 4: uroporphyrinogen-III synthase (EC 4.2.1.75). Genes: EV146_107247 (A0A4R2BDS6)
  hydroxymethylbilane = uroporphyrinogen III + H2O [RHEA:18965]
Step 4 of 4: uroporphyrinogen decarboxylase (EC 4.1.1.37). Genes: hemE (EV146_101291, A0A4R2BL99)
  uroporphyrinogen III + 4 H(+) = coproporphyrinogen III + 4 CO2 [RHEA:19865]
